Glutathione metabolism in Muntiacus muntjak

Class: Sulfur metabolism. Proteins placed by automatic annotation (unreviewed entries).

Member: gamma-glutamyltransferase (EC 2.3.2.2); glutathione gamma-glutamate hydrolase (EC 3.4.19.13). Genes: FD754_002503 (A0A5N3WB55)
  an N-terminal (5-L-glutamyl)-[peptide] + an alpha-amino acid = 5-L-glutamyl amino acid + an N-terminal L-alpha-aminoacyl-[peptide] [RHEA:23904]
  glutathione + H2O = L-cysteinylglycine + L-glutamate [RHEA:28807]
  an S-substituted glutathione + H2O = an S-substituted L-cysteinylglycine + L-glutamate [RHEA:59468]
Member: glutathione gamma-glutamate hydrolase (EC 3.4.19.13); gamma-glutamyltransferase (EC 2.3.2.2). Genes: FD754_012630 (A0A5N3VFL1)
  an S-substituted glutathione + H2O = an S-substituted L-cysteinylglycine + L-glutamate [RHEA:59468]
  an N-terminal (5-L-glutamyl)-[peptide] + an alpha-amino acid = 5-L-glutamyl amino acid + an N-terminal L-alpha-aminoacyl-[peptide] [RHEA:23904]
  glutathione + H2O = L-cysteinylglycine + L-glutamate [RHEA:28807]
Member: glutathione gamma-glutamate hydrolase (EC 3.4.19.13); gamma-glutamyltransferase (EC 2.3.2.2); leukotriene-C4 hydrolase (EC 3.4.19.14). Genes: FD754_002504 (A0A5N3WBU5)
  an S-substituted glutathione + H2O = an S-substituted L-cysteinylglycine + L-glutamate [RHEA:59468]
  an N-terminal (5-L-glutamyl)-[peptide] + an alpha-amino acid = 5-L-glutamyl amino acid + an N-terminal L-alpha-aminoacyl-[peptide] [RHEA:23904]
  glutathione + H2O = L-cysteinylglycine + L-glutamate [RHEA:28807]
  leukotriene C4 + H2O = leukotriene D4 + L-glutamate [RHEA:31563]
  S-[(2E,6E,10E)-geranylgeranyl]-L-glutathione + H2O = S-[(2E,6E,10E)-geranylgeranyl]-L-cysteinylglycine + L-glutamate [RHEA:65120]
